A KEGG organism pathway
Organism: Campylobacter bilis (Prokaryotes > Bacteria > Campylobacterota > Campylobacter)
The steps and any description are KEGG's general ones. This genome's genes are matched to them by orthology.

[Reactions]
* Ubiquinone + NADH + H+ => Ubiquinol + NAD+. Ubiquinone + NADH + H+ + 4 H+ <=> Ubiquinol + NAD+ + 4 H+ (R11945, EC 7.1.1.2). Catalysed by NADH-quinone oxidoreductase subunit A: ACEN41_06810; NADH-quinone oxidoreductase subunit H: nuoH (ACEN41_06775); NADH-quinone oxidoreductase subunit K: nuoK (ACEN41_06760); NADH-quinone oxidoreductase subunit L: nuoL (ACEN41_06755); NADH-quinone oxidoreductase subunit M: ACEN41_06750; NADH-quinone oxidoreductase subunit N: ACEN41_06745.

[Other genes on the map]
* ACEN41_00180: cytochrome bd ubiquinol oxidase subunit I [K00425; EC 7.1.1.7]
* ACEN41_00185: cytochrome bd ubiquinol oxidase subunit II [K00426; EC 7.1.1.7]
* atpA (ACEN41_00270): F0F1 ATP synthase subunit alpha [K02111; EC 7.1.2.2, 7.2.2.1]
* atpG (ACEN41_00275): ATP synthase F1 subunit gamma [K02115]
* atpD (ACEN41_00280): F0F1 ATP synthase subunit beta [K02112; EC 7.1.2.2, 7.2.2.1]
* atpC (ACEN41_00285): ATP synthase F1 subunit epsilon [K02114]
* ppa (ACEN41_02755): inorganic diphosphatase [K01507; EC 3.6.1.1]
* ACEN41_04000: F-type H+-transporting ATPase subunit c [K02110]
* ACEN41_05155: ubiquinol-cytochrome c reductase cytochrome b subunit [K00412]
* petA (ACEN41_05160): ubiquinol-cytochrome c reductase iron-sulfur subunit [K00411; EC 7.1.1.8]
* ACEN41_05225: F-type H+-transporting ATPase subunit a [K02108]
* ACEN41_05820: polyphosphate kinase [K00937; EC 2.7.4.1]
* ACEN41_06495: cytochrome c oxidase cbb3-type subunit III [K00406]
* ccoO (ACEN41_06505): cytochrome-c oxidase, cbb3-type subunit II [K00405]
* ccoN (ACEN41_06510): cytochrome-c oxidase, cbb3-type subunit I [K00404; EC 7.1.1.9]

[Compounds on the reference map, across all species]
H2O; ATP; NAD+; NADH; Oxygen; ADP; Orthophosphate; Diphosphate; Succinate; H+; Fumarate; Triphosphate

The pathway described above: Oxidative phosphorylation - Campylobacter bilis
KEGG pathway cbii00190
Class: Metabolism > Energy metabolism

[Modules complete in this genome]
* Cytochrome c oxidase, cbb3-type (M00156)
* NADH:quinone oxidoreductase, prokaryotes (M00144)
* Cytochrome bc1 complex respiratory unit (M00151)
